EMBL GEMs Anaeromassilibacillus senegalensis mt9: Pyrimidine metabolism
Organism: Anaeromassilibacillus senegalensis mt9
5 reactions and 4 genes.
The model file names no subsystems; reactions are grouped by the subsystem or pathway that their identifiers have in BiGG, VMH, KEGG or MetaCyc, so a group may be only a fragment of its pathway.

- DCMP + H+ + H2O <=> DUMP + Ammonium in the cytosol. DCMP deaminase (EC 3.5.4.12), encoded by WP_050697308.1.
- CTP + H+ + H2O => Ammonium + UTP in the cytosol. DCTP deaminase (EC 3.5.4.13), no gene assigned.
- Cytosine + Alpha-D-Ribose 1-phosphate => Cytidine + Phosphate in the cytosol. Pyrimidine-nucleoside phosphorylase (cytosine) (EC 2.4.2.2), encoded by WP_082236443.1.
- Cytidine + ITP => CMP + H+ + IDP in the cytosol. ITP:cytidine 5'-phosphotransferase (EC 2.7.1.48), encoded by WP_050698826.1.
- ITP + Uridine => H+ + IDP + UMP in the cytosol. Uridine kinase (ITP:Uridine) (EC 2.7.1.48), encoded by WP_050697759.1 or WP_050698826.1.

Genes: WP_050697308.1, WP_050698826.1, WP_082236443.1, WP_050697759.1